MapMan bin: Amino acid metabolism > biosynthesis > shikimate family > shikimate pathway > 3-deoxy-D-arabino-heptulosonate 7-phosphate (DAHP) synthase
Species: Oryza sativa ssp. indica
Database: MapMan bin assignment (PLAZA 5.0)
Identifier: 4.1.5.1.1
Parent bin: Amino acid metabolism > biosynthesis > shikimate family > shikimate pathway

Genes assigned to this bin (4):
OsR498G0306083900.01, OsR498G0714775600.01, OsR498G0816336600.01, OsR498G1019209400.01
